Organism: Litoreibacter janthinus. Proteins placed by automatic annotation (unreviewed entries).

Sub-pathway: L-homocysteine from O-succinyl-L-homoserine
Step 1 of 1. Genes: metZ (SAMN04488002_2897, A0A1I6HEG3)
  O-succinyl-L-homoserine + hydrogen sulfide = L-homocysteine + succinate [RHEA:27826]

Sub-pathway: L-homoserine from L-aspartate
Step 1 of 3: aspartate kinase (EC 2.7.2.4). Genes: SAMN04488002_3445 (A0A1I6HUW7)
  L-aspartate + ATP = 4-phospho-L-aspartate + ADP [RHEA:23776]
Step 2 of 3: aspartate-semialdehyde dehydrogenase (EC 1.2.1.11). Genes: asd (SAMN04488002_0550, A0A1I6FY71)
  L-aspartate 4-semialdehyde + phosphate + NADP(+) = 4-phospho-L-aspartate + NADPH + H(+) [RHEA:24284]

Sub-pathway: O-acetyl-L-homoserine from L-homoserine
Step 1 of 1: homoserine O-acetyltransferase (EC 2.3.1.31). Genes: metAA (SAMN04488002_2341, A0A1I6H1L3)
  L-homoserine + acetyl-CoA = O-acetyl-L-homoserine + CoA [RHEA:13701]

Not placed at a step:
Other members. Genes: SAMN04488002_1517 (A0A1I6GI32)

Pathway: L-methionine biosynthesis via de novo pathway (amino-acid biosynthesis) in Litoreibacter janthinus.
